A KEGG organism pathway
Organism: Thalassotalea fonticola (Prokaryotes > Bacteria > other Gammaproteobacteria > Thalassotalea)
The steps and any description are KEGG's general ones. This genome's genes are matched to them by orthology.
Only part of this genome's gene assignments is listed here.

## Reactions
  D-Fructose 1,6-bisphosphate <=> D-Glyceraldehyde 3-phosphate. D-Fructose 1,6-bisphosphate <=> Glycerone phosphate + D-Glyceraldehyde 3-phosphate (R01068, EC 4.1.2.13). Catalysed by fructose-bisphosphate aldolase, class II: fba (RI844_00165).
  D-Glyceraldehyde 3-phosphate <=> Glycerone phosphate (R01015, EC 5.3.1.1). Catalysed by triosephosphate isomerase (TIM): tpiA (RI844_01350).
  D-Fructose 1-phosphate <=> Glycerone phosphate + D-Glyceraldehyde (R02568, EC 4.1.2.13). Catalysed by fructose-bisphosphate aldolase, class II: fba.
  alpha-D-Glucose <=> D-Fructose (R00878, EC 5.3.1.5). Catalysed by xylose isomerase: xylA (RI844_12295).

The pathway described above: Fructose and mannose metabolism - Thalassotalea fonticola
KEGG pathway tft00051
Class: Metabolism > Carbohydrate metabolism
